Organism: Syntrophus aciditrophicus SB. Proteins placed by automatic annotation (unreviewed entries).

Sub-pathway: FMN from riboflavin (ATP route)
Step 1 of 1: riboflavin kinase (EC 2.7.1.26); FAD synthase (EC 2.7.7.2). Genes: SYN_01948 (Q2LRG4)
  riboflavin + ATP = FMN + ADP + H(+) [RHEA:14357]
  FMN + ATP + H(+) = FAD + diphosphate [RHEA:17237]

Pathway: FMN biosynthesis (cofactor biosynthesis) in Syntrophus aciditrophicus SB.
